Pathway: alpha-Linolenic acid metabolism - Sphingomonas lutea
KEGG pathway slut00592
Organism: Sphingomonas lutea (Prokaryotes > Bacteria > Alphaproteobacteria > Sphingomonas)
The steps and any description are KEGG's general ones. This genome's genes are matched to them by orthology.
Only part of this genome's gene assignments is listed here.
Class: Metabolism > Lipid metabolism

[Reactions]
3-Oxo-OPC8-CoA => OPC6-CoA. OPC6-CoA + Acetyl-CoA <=> CoA + 3-Oxo-OPC8-CoA (R07891, EC 2.3.1.16). Catalysed by acetyl-CoA acyltransferase: H9L13_09995.
3-Oxo-OPC6-CoA => OPC4-CoA. OPC4-CoA + Acetyl-CoA <=> CoA + 3-Oxo-OPC6-CoA (R07895, EC 2.3.1.16). Catalysed by acetyl-CoA acyltransferase: H9L13_09995.
3-Oxo-OPC4-CoA => (+)-7-Isojasmonic acid CoA. (+)-7-Isojasmonic acid CoA + Acetyl-CoA <=> CoA + 3-Oxo-OPC4-CoA (R07899, EC 2.3.1.16). Catalysed by acetyl-CoA acyltransferase: H9L13_09995.
